# Valine, leucine and isoleucine degradation - Proteus terrae subsp. cibarius
KEGG pathway pcib00280
Organism: Proteus terrae subsp. cibarius (Prokaryotes > Bacteria > Enterobacteria > Proteus)
Derived from the reference map by orthology, which does not show that the pathway is active here.
Class: Metabolism > Amino acid metabolism

Reactions:
  L-Leucine <=> 4-Methyl-2-oxopentanoate. L-Leucine + 2-Oxoglutarate <=> 4-Methyl-2-oxopentanoate + L-Glutamate (R01090, EC 2.6.1.42). Catalysed by branched-chain amino acid aminotransferase: ilvE (F9282_00910).
  Enzyme N6-(dihydrolipoyl)lysine => Enzyme N6-(lipoyl)lysine. Enzyme N6-(dihydrolipoyl)lysine + NAD+ <=> Enzyme N6-(lipoyl)lysine + NADH + H+ (R07618, EC 1.8.1.4). Catalysed by dihydrolipoyl dehydrogenase: lpdA (F9282_13705).
  Propanoyl-CoA => (S)-Methylmalonyl-CoA. ATP + Propanoyl-CoA + HCO3- <=> ADP + Orthophosphate + (S)-Methylmalonyl-CoA (R01859, EC 6.4.1.3). Catalysed by acetyl-CoA/propionyl-CoA/long-chain acyl-CoA carboxylase, biotin carboxylase, biotin carboxyl carrier protein: F9282_01995.
  2-Methylbut-2-enoyl-CoA => (2S,3S)-3-Hydroxy-2-methylbutanoyl-CoA. (2S,3S)-3-Hydroxy-2-methylbutanoyl-CoA <=> 2-Methylbut-2-enoyl-CoA + H2O (R04204, EC 4.2.1.17). Catalysed by 3-hydroxyacyl-CoA dehydrogenase / enoyl-CoA hydratase / 3-hydroxybutyryl-CoA epimerase: fadJ (F9282_12705); 3-hydroxyacyl-CoA dehydrogenase / enoyl-CoA hydratase / 3-hydroxybutyryl-CoA epimerase / enoyl-CoA isomerase: fadB (F9282_01925).
  (2S,3S)-3-Hydroxy-2-methylbutanoyl-CoA <=> 2-Methylacetoacetyl-CoA. (2S,3S)-3-Hydroxy-2-methylbutanoyl-CoA + NAD+ <=> 2-Methylacetoacetyl-CoA + NADH + H+ (R04203, EC 1.1.1.35). Catalysed by 3-hydroxyacyl-CoA dehydrogenase / enoyl-CoA hydratase / 3-hydroxybutyryl-CoA epimerase: fadJ; 3-hydroxyacyl-CoA dehydrogenase / enoyl-CoA hydratase / 3-hydroxybutyryl-CoA epimerase / enoyl-CoA isomerase: fadB.
  2-Methylacetoacetyl-CoA => Propanoyl-CoA + Acetyl-CoA. Propanoyl-CoA + Acetyl-CoA <=> CoA + 2-Methylacetoacetyl-CoA (R00927, EC 2.3.1.16). Catalysed by acetyl-CoA acyltransferase: fadI (F9282_12710), fadA (F9282_01920).
  Acetyl-CoA <=> Acetoacetyl-CoA. 2 Acetyl-CoA <=> CoA + Acetoacetyl-CoA (R00238, EC 2.3.1.16). Catalysed by acetyl-CoA acyltransferase: fadI, fadA.
  2-Methylprop-2-enoyl-CoA => (S)-3-Hydroxyisobutyryl-CoA. 2-Methylprop-2-enoyl-CoA + H2O <=> (S)-3-Hydroxyisobutyryl-CoA (R04224, EC 4.2.1.17). Catalysed by 3-hydroxyacyl-CoA dehydrogenase / enoyl-CoA hydratase / 3-hydroxybutyryl-CoA epimerase: fadJ; 3-hydroxyacyl-CoA dehydrogenase / enoyl-CoA hydratase / 3-hydroxybutyryl-CoA epimerase / enoyl-CoA isomerase: fadB.
  (S)-Methylmalonate semialdehyde => Methylmalonate. (S)-Methylmalonate semialdehyde + NAD+ + H2O <=> Methylmalonate + NADH + H+ (R03869, EC 1.2.1.3). Catalysed by aldehyde dehydrogenase (NAD+): F9282_14030.
  3-Methylcrotonyl-CoA <=> 3-Hydroxyisovaleryl-CoA. 3-Hydroxyisovaleryl-CoA <=> 3-Methylcrotonyl-CoA + H2O (R04137, EC 4.2.1.17). Catalysed by 3-hydroxyacyl-CoA dehydrogenase / enoyl-CoA hydratase / 3-hydroxybutyryl-CoA epimerase: fadJ; 3-hydroxyacyl-CoA dehydrogenase / enoyl-CoA hydratase / 3-hydroxybutyryl-CoA epimerase / enoyl-CoA isomerase: fadB.
  L-Valine <=> 3-Methyl-2-oxobutanoic acid. L-Valine + 2-Oxoglutarate <=> 3-Methyl-2-oxobutanoic acid + L-Glutamate (R01214, EC 2.6.1.42). Catalysed by branched-chain amino acid aminotransferase: ilvE.
  L-Isoleucine <=> (S)-3-Methyl-2-oxopentanoic acid. L-Isoleucine + 2-Oxoglutarate <=> (S)-3-Methyl-2-oxopentanoic acid + L-Glutamate (R02199, EC 2.6.1.42). Catalysed by branched-chain amino acid aminotransferase: ilvE.
